Organism: Cuculus canorus. Proteins placed by automatic annotation (unreviewed entries).

Sub-pathway: dimethylallyl diphosphate from isopentenyl diphosphate
Step 1 of 1: isopentenyl-diphosphate Delta-isomerase (EC 5.3.3.2). Genes: N303_03817 (A0A091FYJ0)
  isopentenyl diphosphate = dimethylallyl diphosphate [RHEA:23284]

Pathway: dimethylallyl diphosphate biosynthesis (isoprenoid biosynthesis) in Cuculus canorus.
